Mismatch repair - Pterocles gutturalis (yellow-throated sandgrouse)
KEGG pathway pguu03430
Organism: Pterocles gutturalis (yellow-throated sandgrouse) (Eukaryotes > Animals > Birds > other Neoaves)
Derived from the reference map by orthology, which does not show that the pathway is active here.
Class: Genetic Information Processing > Replication and repair

DNA mismatch repair (MMR) is a highly conserved biological pathway that plays a key role in maintaining genomic stability. MMR corrects DNA mismatches generated during DNA replication, thereby preventing mutations from becoming permanent in dividing cells. MMR also suppresses homologous recombination and was recently shown to play a role in DNA damage signaling. Defects in MMR are associated with genome-wide instability, predisposition to certain types of cancer including HNPCC, resistance to certain chemotherapeutic agents, and abnormalities in meiosis and sterility in mammalian systems. The Escherichia coli MMR pathway has been extensively studied and is well characterized. In E. coli, the mismatch-activated MutS-MutL-ATP complex licenses MutH to incise the nearest unmethylated GATC sequence. UvrD and an exonuclease generate a gap. This gap is filled by pol III and DNA ligase. The GATC sites are then methylated by Dam. Several human MMR proteins have been identified based on their homology to E. coli MMR proteins. These include human homologs of MutS and MutL. Although E. coli MutS and MutL proteins are homodimers, human MutS and MutL homologs are heterodimers. The role of hemimethylated dGATC sites as a signal for strand discrimination is not conserved from E. coli to human. Human MMR is presumed to be nick-directed in vivo, and is thought to discriminate daughter and template strands using a strand-specific nick.

Genes:
SSBP1 (104465357): single-stranded DNA-binding protein, mitochondrial [K03111]
104462880: LOW QUALITY PROTEIN: mismatch repair endonuclease PMS2-like [K10858]
MLH1 (104458351): DNA mismatch repair protein Mlh1 [K08734]
MSH2 (104462993): DNA mismatch repair protein Msh2 [K08735]
MLH3 (104467425): LOW QUALITY PROTEIN: DNA mismatch repair protein Mlh3 [K08739]
104458528: replication factor C subunit 1-like [K10754]
RFC4 (104457972): replication factor C subunit 4 [K10755]
RFC2 (104470705): replication factor C subunit 2 [K10755]
RFC5 (104459128): replication factor C subunit 5 [K10756]
RFC3 (104472194): replication factor C subunit 3 [K10756]
PCNA (104462761): proliferating cell nuclear antigen [K04802]
EXO1 (104467263): exonuclease 1 [K10746; EC 3.1.-.-]
RPA1 (104471819): replication protein A 70 kDa DNA-binding subunit [K07466]
RPA2 (104458915): replication protein A 32 kDa subunit [K10739]
RPA3 (104469158): replication protein A 14 kDa subunit [K10740]
